Homologous recombination - Treponema peruense
KEGG pathway tper03440
Organism: Treponema peruense (Prokaryotes > Bacteria > Spirochaetota > Treponema)
Genes are placed on KEGG's reference pathway by orthology. The organism may not use every step.
Class: Genetic Information Processing > Replication and repair

Homologous recombination (HR) is essential for the accurate repair of DNA double-strand breaks (DSBs), potentially lethal lesions. HR takes place in the late S-G2 phase of the cell cycle and involves the generation of a single-stranded region of DNA, followed by strand invasion, formation of a Holliday junction, DNA synthesis using the intact strand as a template, branch migration and resolution. It is investigated that RecA/Rad51 family proteins play a central role. The breast cancer susceptibility protein Brca2 and the RecQ helicase BLM (Bloom syndrome mutated) are tumor suppressors that maintain genome integrity, at least in part, through HR.

[Genes]
- recJ (IWA51_05885): single-stranded-DNA-specific exonuclease RecJ [K07462; EC 3.1.-.-]
- ssb (IWA51_01665): single-stranded DNA-binding protein [K03111]
- IWA51_02225: single-stranded DNA-binding protein [K03111]
- ssb (IWA51_07155): single-stranded DNA-binding protein [K03111]
- ssb (IWA51_07275): single-stranded DNA-binding protein [K03111]
- IWA51_00015: DNA replication/repair protein RecF [K03629]
- recO (IWA51_05895): DNA repair protein RecO [K03584]
- recR (IWA51_02560): recombination protein RecR [K06187]
- recA (IWA51_07990): recombinase RecA [K03553]
- polA (IWA51_10150): DNA polymerase I [K02335; EC 2.7.7.7]
- ruvA (IWA51_07705): Holliday junction branch migration protein RuvA [K03550]
- ruvB (IWA51_07700): Holliday junction branch migration DNA helicase RuvB [K03551; EC 5.6.2.4]
- ruvC (IWA51_05110): crossover junction endodeoxyribonuclease RuvC [K01159; EC 3.1.21.10]
- IWA51_01195: putative DNA binding domain-containing protein [K03655; EC 5.6.2.4]
- recG (IWA51_09630): ATP-dependent DNA helicase RecG [K03655; EC 5.6.2.4]
- IWA51_10910: putative DNA binding domain-containing protein [K03655; EC 5.6.2.4]
- dnaE (IWA51_09620): DNA polymerase III subunit alpha [K02337; EC 2.7.7.7]
- dnaN (IWA51_00010): DNA polymerase III subunit beta [K02338; EC 2.7.7.7]
- dnaX (IWA51_02550): DNA polymerase III subunit gamma/tau [K02343; EC 2.7.7.7]
- IWA51_07390: DNA polymerase III [K02343; EC 2.7.7.7]
- holA (IWA51_11320): DNA polymerase III subunit delta [K02340; EC 2.7.7.7]
- IWA51_08570: 3'-5' exonuclease [K02342; EC 2.7.7.7]
- priA (IWA51_07485): primosomal protein N' [K04066; EC 5.6.2.4]
